# RNA processing > organelle machinery > post-transcriptional gene expression regulation > plastidial mRNA processing factor (SOT5)

Organism: Zea mays
Source: MapMan bin assignment (PLAZA 5.0)

Genes assigned to this bin (1):
- LOC103636169 (pentatricopeptide repeat-containing protein At1g30610, chloroplastic)

Identifier: 16.11.5.10
Parent bin: RNA processing > organelle machinery > post-transcriptional gene expression regulation
